One subsystem of EMBL GEMs Actinoplanes regularis DSM 43151, a genome-scale metabolic model of Actinoplanes regularis DSM 43151: 33 reactions and 19 genes.
The model file names no subsystems; reactions are grouped by the subsystem or pathway that their identifiers have in BiGG, VMH, KEGG or MetaCyc, so a group may be only a fragment of its pathway.

- Acetaldehyde [extracellular space] <=> Acetaldehyde [cytosol]. Acetaldehyde reversible transport, spontaneous (no gene).
- D Arabinose [extracellular space] <=> D Arabinose [cytosol]. D arabinose reversible transport, no gene assigned.
- L-Arginine [extracellular space] + H+ [extracellular space] => L-Arginine [cytosol] + H+ [cytosol]. L arganine reversible transport via proton symport, encoded by WP_089294812.1.
- L-Arginine [extracellular space] <=> L-Arginine [cytosol]. ARGtiDF, encoded by WP_089294812.1.
- Benzoate [extracellular space] <=> Benzoate [cytosol]. Benzoate transport (diffusion), spontaneous (no gene).
- CO2 [extracellular space] <=> CO2 [cytosol]. CO2 transporter via diffusion, spontaneous (no gene).
- Carbon monoxide [cytosol] <=> Carbon monoxide [extracellular space]. CO transporter via diffusion, no gene assigned.
- H+ [extracellular space] + D-Lactate [extracellular space] <=> H+ [cytosol] + D-Lactate [cytosol]. D lactate transport via proton symport, encoded by WP_089294716.1.
- ATP [cytosol] + H2O [cytosol] + Deoxyribose [extracellular space] => ADP [cytosol] + H+ [cytosol] + Phosphate [cytosol] + Deoxyribose [cytosol]. Deoxyribose transport via ABC system, no gene assigned.
- Ethanolamine [extracellular space] <=> Ethanolamine [cytosol]. Ethanolamine transport via diffusion  extracellular, no gene assigned.
- Formate [extracellular space] <=> Formate [cytosol]. Formate transport via diffusion, encoded by WP_089293709.1.
- D-Glyceraldehyde [extracellular space] <=> D-Glyceraldehyde [cytosol]. Glyceraldehyde facilitated diffusion, encoded by WP_089293804.1 or WP_089298909.1.
- Glycolate [extracellular space] + H+ [extracellular space] <=> Glycolate [cytosol] + H+ [cytosol]. Glycolate transport via proton symport, reversible, encoded by WP_089294716.1.
- Glycerol [cytosol] <=> Glycerol [extracellular space]. Glycerol transport via channel, encoded by WP_089293804.1 or WP_089298909.1.
- Guanine [extracellular space] + H+ [extracellular space] => Guanine [cytosol] + H+ [cytosol]. Guanine reversible transport via proton symport, encoded by WP_089296042.1.
- H2O [extracellular space] <=> H2O [cytosol]. H2O transport via diffusion, spontaneous (no gene).
- Hydrogen sulfide [extracellular space] <=> Hydrogen sulfide [cytosol]. H2St, spontaneous (no gene).
- H+ [extracellular space] + Hypoxanthine [extracellular space] => H+ [cytosol] + Hypoxanthine [cytosol]. Hypoxanthine reversible transport via proton symport, encoded by WP_089296042.1.
- H+ [extracellular space] + Potassium [extracellular space] => H+ [cytosol] + Potassium [cytosol]. Potassium reversible transport  via proton symport, encoded by WP_089297248.1 or WP_089297453.1 or (WP_089297248.1 and WP_089297249.1).
- H+ [extracellular space] + L-Lactate [extracellular space] <=> H+ [cytosol] + L-Lactate [cytosol]. L lactate reversible transport via proton symport, encoded by WP_089294716.1.
- L-Lysine [extracellular space] <=> L-Lysine [cytosol]. LYStiDF, encoded by WP_089294812.1.
- H+ [extracellular space] + D-Mannose [extracellular space] => H+ [cytosol] + D-Mannose [cytosol]. D mannose transport in via proton symport, encoded by WP_089292699.1.
- H+ [extracellular space] + Melibiose [extracellular space] => H+ [cytosol] + Melibiose [cytosol]. Melibiose transport in via symport, encoded by WP_089292830.1.
- Sodium [cytosol] + H+ [extracellular space] => H+ [cytosol] + Sodium [extracellular space]. Sodium proton antiporter  HNA is 11, encoded by WP_089296370.1 or WP_089296488.1.
- Ammonium [extracellular space] <=> Ammonium [cytosol]. Ammonia reversible transport, encoded by WP_089291264.1 (can also be spontaneous).
- O2 [extracellular space] <=> O2 [cytosol]. O2 transport  diffusion, spontaneous (no gene).
- Ornithine [extracellular space] <=> Ornithine [cytosol]. Ornithine transport via diffusion, encoded by WP_089294812.1.
- H+ [extracellular space] + (R)-Pantothenate [extracellular space] <=> H+ [cytosol] + (R)-Pantothenate [cytosol]. Pantothenate reversible transport via proton symport, encoded by WP_089295183.1.
- H+ [extracellular space] + L-Proline [extracellular space] <=> H+ [cytosol] + L-Proline [cytosol]. L proline reversible transport via proton symport, encoded by WP_089292484.1.
- Sodium [extracellular space] + L-Proline [extracellular space] => Sodium [cytosol] + L-Proline [cytosol]. Na+/Proline-L symporter, encoded by WP_089296468.1.
- Spermidine [cytosol] + H+ [extracellular space] => H+ [cytosol] + Spermidine [extracellular space]. Spermidine transport out via proton antiport, encoded by WP_089291951.1.
- H+ [extracellular space] + Succinate [extracellular space] <=> H+ [cytosol] + Succinate [cytosol]. Succinate transport via proton symport, encoded by WP_089291115.1.
- Urea [extracellular space] <=> Urea [cytosol]. Urea transport via facilitate diffusion, encoded by WP_089293804.1 or WP_089298909.1.

Subsystem: Transport, extracellular